S-methyl-L-methionine cycle

Organism: Dioscorea rotundata
Source: DrotundataCyc enzyme list, placed on PMN pathways by enzyme name (computationally predicted pathway/genome database)

Identifier: PWY-5441
Synonyms: SMM cycle
Pathway class: L-methionine Salvage
Evidence in the reference record: experimental
References: PMID 12692340, 10747987

Summary (from the reference record of this pathway):
S-methylmethionine (SMM) is synthesized from methionine by methionine S-methyltransferase (MMT), a unique enzyme to plants. SMM has been hypothesized to be an essential methyl donor or transport form of sulfur. These remain to be tested. The SMM cycle has been hypothesized to rectify overshoots in the conversion of free methionine required for protein biosynthesis to adenosylmethionine in the SAM cycle (S-adenosyl-L-methionine cycle II) by providing a way to convert the methionine moiety locked up in adenosylmethionine back to free methionine. Alternatively, the SMM cycle has been hypothesized to regulate the cellular adenosylmethionine level hence the methylation ratio. Characterization of an Arabidopsis MMT knock-out mutant, which has a significant higher level of adenosylmethionine content and unaltered free methionine pool, indicates the SMM cycle contributes to regulation of cellular methylation ratio rather than preventing depletion of free methionine. SMM cycle operates through out the plant, and consumes one-half of the adenosylmethionine produced in the Arabidopsis leaves.

Reactions in order:
1. S-adenosyl-L-methionine + L-methionine => S-adenosyl-L-homocysteine + S-methyl-L-methionine (EC 2.1.1.12; METHIONINE-S-METHYLTRANSFERASE-RXN)
   enzyme: methionine S-methyltransferase, encoded by DRNTG_33253, DRNTG_33254, DRNTG_10513, DRNTG_10514
   follows step 2
2. L-homocysteine + S-methyl-L-methionine => 2 L-methionine + H+ (EC 2.1.1.10; MMUM-RXN)
   enzyme: homocysteine S-methyltransferase, encoded by DRNTG_08807, DRNTG_19155

Genes (6): DRNTG_33253, DRNTG_33254, DRNTG_10513, DRNTG_10514, DRNTG_08807, DRNTG_19155
